Organism: Physcomitrium patens
Source: MapMan bin assignment (PLAZA 5.0)

Genes assigned to this bin (6):
- LOC112274422 (serine/threonine-protein kinase ATG1c)
- LOC112295440 (serine/threonine-protein kinase ATG1a)
- LOC112279069 (serine/threonine-protein kinase RUNKEL)
- LOC112283805 (serine/threonine-protein kinase TIO)
- LOC112291365 (serine/threonine-protein kinase RUNKEL)
- LOC112296132 (serine/threonine-protein kinase ATG1a)

MapMan bin: Protein modification > phosphorylation > protein kinase (ULK)
Identifier: 18.4.17
Parent bin: Protein modification > phosphorylation
